Regulon: Carubv10001830m.g targets
Species: Capsella rubella
Database: PlantRegMap
Method: promoter motif matches that lie in conserved elements or pass the FunTFBS conservation filter

Targets with a functional binding site (FunTFBS) (324):
Carubv10000079m.g, Carubv10000096m.g, Carubv10000122m.g, Carubv10000151m.g, Carubv10000191m.g, Carubv10000649m.g, Carubv10000727m.g, Carubv10000730m.g, Carubv10000812m.g, Carubv10000905m.g, Carubv10000947m.g, Carubv10000957m.g, Carubv10001209m.g, Carubv10001214m.g, Carubv10001278m.g, Carubv10001457m.g, Carubv10001552m.g, Carubv10001614m.g, Carubv10001647m.g, Carubv10001716m.g, Carubv10001794m.g, Carubv10001912m.g, Carubv10002072m.g, Carubv10002096m.g, Carubv10002162m.g,
Carubv10002225m.g, Carubv10002414m.g, Carubv10002519m.g, Carubv10002520m.g, Carubv10002752m.g, Carubv10002915m.g, Carubv10003091m.g, Carubv10003297m.g, Carubv10003331m.g, Carubv10003369m.g, Carubv10003430m.g, Carubv10003540m.g, Carubv10003549m.g, Carubv10003710m.g, Carubv10003768m.g, Carubv10003882m.g, Carubv10003943m.g, Carubv10004013m.g, Carubv10004196m.g, Carubv10004236m.g, Carubv10004277m.g, Carubv10004282m.g, Carubv10004368m.g, Carubv10004470m.g, Carubv10004486m.g,
Carubv10004525m.g, Carubv10004567m.g, Carubv10004605m.g, Carubv10004663m.g, Carubv10004911m.g, Carubv10004970m.g, Carubv10005022m.g, Carubv10005133m.g, Carubv10005138m.g, Carubv10005140m.g, Carubv10005176m.g, Carubv10005180m.g, Carubv10005181m.g, Carubv10005210m.g, Carubv10005293m.g, Carubv10005395m.g, Carubv10005423m.g, Carubv10005556m.g, Carubv10005560m.g, Carubv10005889m.g, Carubv10005980m.g, Carubv10005989m.g, Carubv10006078m.g, Carubv10006139m.g, Carubv10006191m.g,
Carubv10006302m.g, Carubv10006702m.g, Carubv10006932m.g, Carubv10007016m.g, Carubv10007080m.g, Carubv10007214m.g, Carubv10007478m.g, Carubv10008021m.g, Carubv10008023m.g, Carubv10008024m.g, Carubv10008086m.g, Carubv10008091m.g, Carubv10008293m.g, Carubv10008310m.g, Carubv10008413m.g, Carubv10008437m.g, Carubv10008596m.g, Carubv10008619m.g, Carubv10008744m.g, Carubv10008869m.g, Carubv10008900m.g, Carubv10008996m.g, Carubv10009207m.g, Carubv10009415m.g, Carubv10009438m.g,
Carubv10009444m.g, Carubv10009480m.g, Carubv10009515m.g, Carubv10009639m.g, Carubv10009714m.g, Carubv10009750m.g, Carubv10009791m.g, Carubv10009906m.g, Carubv10009994m.g, Carubv10010006m.g, Carubv10010167m.g, Carubv10010239m.g, Carubv10010302m.g, Carubv10010358m.g, Carubv10010481m.g, Carubv10010546m.g, Carubv10010879m.g, Carubv10010941m.g, Carubv10010959m.g, Carubv10010973m.g, Carubv10010974m.g, Carubv10010976m.g, Carubv10010997m.g, Carubv10011100m.g, Carubv10011161m.g,
Carubv10011267m.g, Carubv10011298m.g, Carubv10011558m.g, Carubv10011652m.g, Carubv10011657m.g, Carubv10011791m.g, Carubv10011913m.g, Carubv10011923m.g, Carubv10012013m.g, Carubv10012014m.g, Carubv10012232m.g, Carubv10012273m.g, Carubv10012387m.g, Carubv10012421m.g, Carubv10012464m.g, Carubv10012558m.g, Carubv10012627m.g, Carubv10012661m.g, Carubv10012679m.g, Carubv10012797m.g, Carubv10012865m.g, Carubv10012900m.g, Carubv10012901m.g, Carubv10013081m.g, Carubv10013404m.g,
Carubv10013497m.g, Carubv10013834m.g, Carubv10013856m.g, Carubv10013894m.g, Carubv10013961m.g, Carubv10013969m.g, Carubv10013999m.g, Carubv10014258m.g, Carubv10014265m.g, Carubv10014290m.g, Carubv10014387m.g, Carubv10014405m.g, Carubv10014434m.g, Carubv10014510m.g, Carubv10014523m.g, Carubv10014571m.g, Carubv10014706m.g, Carubv10014892m.g, Carubv10014957m.g, Carubv10014997m.g, Carubv10015003m.g, Carubv10015012m.g, Carubv10015035m.g, Carubv10015292m.g, Carubv10015321m.g,
Carubv10015369m.g, Carubv10015392m.g, Carubv10015403m.g, Carubv10015597m.g, Carubv10015639m.g, Carubv10015646m.g, Carubv10015667m.g, Carubv10016059m.g, Carubv10016067m.g, Carubv10016068m.g, Carubv10016180m.g, Carubv10016270m.g, Carubv10016333m.g, Carubv10016394m.g, Carubv10016395m.g, Carubv10016402m.g, Carubv10016591m.g, Carubv10016661m.g, Carubv10016663m.g, Carubv10016780m.g, Carubv10016791m.g, Carubv10016843m.g, Carubv10016854m.g, Carubv10017003m.g, Carubv10017036m.g,
Carubv10017122m.g, Carubv10017169m.g, Carubv10017450m.g, Carubv10017692m.g, Carubv10017841m.g, Carubv10017946m.g, Carubv10017990m.g, Carubv10017991m.g, Carubv10018275m.g, Carubv10018295m.g, Carubv10018343m.g, Carubv10018480m.g, Carubv10018527m.g, Carubv10018547m.g, Carubv10018624m.g, Carubv10018670m.g, Carubv10018713m.g, Carubv10018947m.g, Carubv10019382m.g, Carubv10019399m.g, Carubv10019490m.g, Carubv10019783m.g, Carubv10019794m.g, Carubv10019795m.g, Carubv10019936m.g,
Carubv10020022m.g, Carubv10020121m.g, Carubv10020170m.g, Carubv10020222m.g, Carubv10020278m.g, Carubv10020443m.g, Carubv10020483m.g, Carubv10020526m.g, Carubv10020550m.g, Carubv10020632m.g, Carubv10020646m.g, Carubv10020801m.g, Carubv10020913m.g, Carubv10020948m.g, Carubv10021169m.g, Carubv10021312m.g, Carubv10021539m.g, Carubv10021562m.g, Carubv10021611m.g, Carubv10021680m.g, Carubv10021686m.g, Carubv10021783m.g, Carubv10021832m.g, Carubv10021871m.g, Carubv10022001m.g,
Carubv10022005m.g, Carubv10022249m.g, Carubv10022294m.g, Carubv10022519m.g, Carubv10022767m.g, Carubv10022810m.g, Carubv10022828m.g, Carubv10022836m.g, Carubv10023146m.g, Carubv10023254m.g, Carubv10023332m.g, Carubv10023551m.g, Carubv10023560m.g, Carubv10023594m.g, Carubv10023599m.g, Carubv10023780m.g, Carubv10023901m.g, Carubv10024016m.g, Carubv10024230m.g, Carubv10024267m.g, Carubv10024520m.g, Carubv10024681m.g, Carubv10024783m.g, Carubv10024818m.g, Carubv10024861m.g,
Carubv10024907m.g, Carubv10025189m.g, Carubv10025289m.g, Carubv10025411m.g, Carubv10025424m.g, Carubv10025467m.g, Carubv10025670m.g, Carubv10025691m.g, Carubv10025754m.g, Carubv10025815m.g, Carubv10026069m.g, Carubv10026099m.g, Carubv10026200m.g, Carubv10026201m.g, Carubv10026285m.g, Carubv10026553m.g, Carubv10026588m.g, Carubv10026592m.g, Carubv10026600m.g, Carubv10026601m.g, Carubv10026658m.g, Carubv10026668m.g, Carubv10026884m.g, Carubv10026942m.g, Carubv10026981m.g,
Carubv10027020m.g, Carubv10027071m.g, Carubv10027135m.g, Carubv10027250m.g, Carubv10027284m.g, Carubv10027285m.g, Carubv10027353m.g, Carubv10027469m.g, Carubv10027572m.g, Carubv10027609m.g, Carubv10027679m.g, Carubv10027866m.g, Carubv10027952m.g, Carubv10028017m.g, Carubv10028089m.g, Carubv10028313m.g, Carubv10028359m.g, Carubv10028370m.g, Carubv10028382m.g, Carubv10028477m.g, Carubv10028527m.g, Carubv10028566m.g, Carubv10028596m.g, Carubv10028654m.g

Targets with a motif in a conserved element (974):
Carubv10000020m.g, Carubv10000045m.g, Carubv10000057m.g, Carubv10000088m.g, Carubv10000165m.g, Carubv10000170m.g, Carubv10000206m.g, Carubv10000209m.g, Carubv10000234m.g, Carubv10000242m.g, Carubv10000249m.g, Carubv10000310m.g, Carubv10000362m.g, Carubv10000376m.g, Carubv10000381m.g, Carubv10000393m.g, Carubv10000399m.g, Carubv10000468m.g, Carubv10000486m.g, Carubv10000508m.g, Carubv10000613m.g, Carubv10000633m.g, Carubv10000643m.g, Carubv10000659m.g, Carubv10000687m.g,
Carubv10000689m.g, Carubv10000739m.g, Carubv10000772m.g, Carubv10000787m.g, Carubv10000802m.g, Carubv10000811m.g, Carubv10000823m.g, Carubv10000826m.g, Carubv10000854m.g, Carubv10000860m.g, Carubv10000876m.g, Carubv10000904m.g, Carubv10000923m.g, Carubv10000964m.g, Carubv10000968m.g, Carubv10000997m.g, Carubv10001024m.g, Carubv10001090m.g, Carubv10001116m.g, Carubv10001127m.g, Carubv10001131m.g, Carubv10001149m.g, Carubv10001152m.g, Carubv10001163m.g, Carubv10001164m.g,
Carubv10001205m.g, Carubv10001221m.g, Carubv10001244m.g, Carubv10001256m.g, Carubv10001283m.g, Carubv10001292m.g, Carubv10001313m.g, Carubv10001405m.g, Carubv10001448m.g, Carubv10001484m.g, Carubv10001510m.g, Carubv10001515m.g, Carubv10001527m.g, Carubv10001555m.g, Carubv10001603m.g, Carubv10001747m.g, Carubv10001771m.g, Carubv10001790m.g, Carubv10001819m.g, Carubv10001831m.g, Carubv10001888m.g, Carubv10001892m.g, Carubv10001931m.g, Carubv10001956m.g, Carubv10001967m.g,
Carubv10002006m.g, Carubv10002027m.g, Carubv10002049m.g, Carubv10002089m.g, Carubv10002142m.g, Carubv10002165m.g, Carubv10002197m.g, Carubv10002207m.g, Carubv10002232m.g, Carubv10002260m.g, Carubv10002401m.g, Carubv10002426m.g, Carubv10002440m.g, Carubv10002465m.g, Carubv10002482m.g, Carubv10002579m.g, Carubv10002580m.g, Carubv10002621m.g, Carubv10002626m.g, Carubv10002684m.g, Carubv10002693m.g, Carubv10002751m.g, Carubv10002763m.g, Carubv10002775m.g, Carubv10002813m.g,
Carubv10002865m.g, Carubv10002913m.g, Carubv10002917m.g, Carubv10003046m.g, Carubv10003068m.g, Carubv10003079m.g, Carubv10003081m.g, Carubv10003108m.g, Carubv10003126m.g, Carubv10003155m.g, Carubv10003169m.g, Carubv10003177m.g, Carubv10003230m.g, Carubv10003275m.g, Carubv10003293m.g, Carubv10003326m.g, Carubv10003404m.g, Carubv10003429m.g, Carubv10003474m.g, Carubv10003475m.g, Carubv10003498m.g, Carubv10003524m.g, Carubv10003542m.g, Carubv10003556m.g, Carubv10003608m.g,
Carubv10003638m.g, Carubv10003653m.g, Carubv10003654m.g, Carubv10003670m.g, Carubv10003673m.g, Carubv10003683m.g, Carubv10003721m.g, Carubv10003758m.g, Carubv10003760m.g, Carubv10003786m.g, Carubv10003789m.g, Carubv10003798m.g, Carubv10003819m.g, Carubv10003835m.g, Carubv10003866m.g, Carubv10003875m.g, Carubv10003879m.g, Carubv10003965m.g, Carubv10003979m.g, Carubv10004023m.g, Carubv10004057m.g, Carubv10004079m.g, Carubv10004100m.g, Carubv10004111m.g, Carubv10004124m.g,
Carubv10004134m.g, Carubv10004154m.g, Carubv10004175m.g, Carubv10004232m.g, Carubv10004237m.g, Carubv10004263m.g, Carubv10004311m.g, Carubv10004326m.g, Carubv10004388m.g, Carubv10004481m.g, Carubv10004502m.g, Carubv10004565m.g, Carubv10004610m.g, Carubv10004666m.g, Carubv10004675m.g, Carubv10004691m.g, Carubv10004713m.g, Carubv10004830m.g, Carubv10004840m.g, Carubv10004877m.g, Carubv10004885m.g, Carubv10004980m.g, Carubv10004994m.g, Carubv10005032m.g, Carubv10005060m.g,
Carubv10005097m.g, Carubv10005129m.g, Carubv10005153m.g, Carubv10005165m.g, Carubv10005289m.g, Carubv10005319m.g, Carubv10005325m.g, Carubv10005350m.g, Carubv10005360m.g, Carubv10005386m.g, Carubv10005469m.g, Carubv10005474m.g, Carubv10005533m.g, Carubv10005538m.g, Carubv10005552m.g, Carubv10005591m.g, Carubv10005672m.g, Carubv10005688m.g, Carubv10005706m.g, Carubv10005725m.g, Carubv10005737m.g, Carubv10005810m.g, Carubv10005841m.g, Carubv10005852m.g, Carubv10005862m.g,
Carubv10005875m.g, Carubv10005894m.g, Carubv10005920m.g, Carubv10005947m.g, Carubv10005956m.g, Carubv10006012m.g, Carubv10006027m.g, Carubv10006042m.g, Carubv10006053m.g, Carubv10006072m.g, Carubv10006197m.g, Carubv10006203m.g, Carubv10006205m.g, Carubv10006207m.g, Carubv10006213m.g, Carubv10006222m.g, Carubv10006267m.g, Carubv10006332m.g, Carubv10006339m.g, Carubv10006353m.g, Carubv10006376m.g, Carubv10006378m.g, Carubv10006400m.g, Carubv10006420m.g, Carubv10006593m.g,
Carubv10006619m.g, Carubv10006627m.g, Carubv10006639m.g, Carubv10006648m.g, Carubv10006658m.g, Carubv10006668m.g, Carubv10006681m.g, Carubv10006686m.g, Carubv10006712m.g, Carubv10006719m.g, Carubv10006788m.g, Carubv10006862m.g, Carubv10006900m.g, Carubv10006949m.g, Carubv10006989m.g, Carubv10007041m.g, Carubv10007089m.g, Carubv10007097m.g, Carubv10007100m.g, Carubv10007141m.g, Carubv10007160m.g, Carubv10007216m.g, Carubv10007228m.g, Carubv10007229m.g, Carubv10007232m.g,
Carubv10007249m.g, Carubv10007274m.g, Carubv10007293m.g, Carubv10007306m.g, Carubv10007347m.g, Carubv10007403m.g, Carubv10007492m.g, Carubv10007522m.g, Carubv10007569m.g, Carubv10007590m.g, Carubv10007593m.g, Carubv10007623m.g, Carubv10007637m.g, Carubv10007663m.g, Carubv10007702m.g, Carubv10007714m.g, Carubv10007715m.g, Carubv10007728m.g, Carubv10007731m.g, Carubv10007744m.g, Carubv10007779m.g, Carubv10007809m.g, Carubv10007833m.g, Carubv10007850m.g, Carubv10007929m.g,
Carubv10007972m.g, Carubv10007975m.g, Carubv10008006m.g, Carubv10008088m.g, Carubv10008201m.g, Carubv10008222m.g, Carubv10008235m.g, Carubv10008238m.g, Carubv10008246m.g, Carubv10008247m.g, Carubv10008251m.g, Carubv10008268m.g, Carubv10008278m.g, Carubv10008317m.g, Carubv10008329m.g, Carubv10008357m.g, Carubv10008376m.g, Carubv10008456m.g, Carubv10008618m.g, Carubv10008663m.g, Carubv10008677m.g, Carubv10008682m.g, Carubv10008688m.g, Carubv10008692m.g, Carubv10008736m.g,
Carubv10008785m.g, Carubv10008821m.g, Carubv10008861m.g, Carubv10008889m.g, Carubv10008913m.g, Carubv10008914m.g, Carubv10008936m.g, Carubv10008962m.g, Carubv10009038m.g, Carubv10009049m.g, Carubv10009058m.g, Carubv10009063m.g, Carubv10009092m.g, Carubv10009113m.g, Carubv10009163m.g, Carubv10009168m.g, Carubv10009217m.g, Carubv10009225m.g, Carubv10009247m.g, Carubv10009282m.g, Carubv10009329m.g, Carubv10009341m.g, Carubv10009379m.g, Carubv10009418m.g, Carubv10009421m.g,
Carubv10009581m.g, Carubv10009653m.g, Carubv10009699m.g, Carubv10009713m.g, Carubv10009736m.g, Carubv10009738m.g, Carubv10009742m.g, Carubv10009746m.g, Carubv10009753m.g, Carubv10009770m.g, Carubv10009841m.g, Carubv10009844m.g, Carubv10009869m.g, Carubv10009878m.g, Carubv10009888m.g, Carubv10009892m.g, Carubv10009925m.g, Carubv10009946m.g, Carubv10010022m.g, Carubv10010043m.g, Carubv10010058m.g, Carubv10010081m.g, Carubv10010178m.g, Carubv10010305m.g, Carubv10010331m.g,
Carubv10010339m.g, Carubv10010364m.g, Carubv10010406m.g, Carubv10010415m.g, Carubv10010421m.g, Carubv10010459m.g, Carubv10010486m.g, Carubv10010540m.g, Carubv10010592m.g, Carubv10010692m.g, Carubv10010729m.g, Carubv10010747m.g, Carubv10010789m.g, Carubv10010791m.g, Carubv10010850m.g, Carubv10010893m.g, Carubv10010894m.g, Carubv10010908m.g, Carubv10010913m.g, Carubv10010920m.g, Carubv10010928m.g, Carubv10010931m.g, Carubv10011013m.g, Carubv10011017m.g, Carubv10011044m.g,
Carubv10011061m.g, Carubv10011098m.g, Carubv10011099m.g, Carubv10011129m.g, Carubv10011139m.g, Carubv10011198m.g, Carubv10011256m.g, Carubv10011276m.g, Carubv10011360m.g, Carubv10011392m.g, Carubv10011396m.g, Carubv10011417m.g, Carubv10011418m.g, Carubv10011435m.g, Carubv10011449m.g, Carubv10011450m.g, Carubv10011468m.g, Carubv10011475m.g, Carubv10011482m.g, Carubv10011491m.g, Carubv10011497m.g, Carubv10011507m.g, Carubv10011531m.g, Carubv10011566m.g, Carubv10011595m.g,
Carubv10011605m.g, Carubv10011615m.g, Carubv10011629m.g, Carubv10011632m.g, Carubv10011666m.g, Carubv10011771m.g, Carubv10011773m.g, Carubv10011781m.g, Carubv10011802m.g, Carubv10011805m.g, Carubv10011837m.g, Carubv10011849m.g, Carubv10011860m.g, Carubv10011862m.g, Carubv10011870m.g, Carubv10011874m.g, Carubv10011875m.g, Carubv10011901m.g, Carubv10011910m.g, Carubv10011916m.g, Carubv10011936m.g, Carubv10011944m.g, Carubv10011954m.g, Carubv10011960m.g, Carubv10011971m.g,
Carubv10011975m.g, Carubv10011989m.g, Carubv10011992m.g, Carubv10011993m.g, Carubv10011999m.g, Carubv10012005m.g, Carubv10012042m.g, Carubv10012071m.g, Carubv10012083m.g, Carubv10012174m.g, Carubv10012221m.g, Carubv10012227m.g, Carubv10012234m.g, Carubv10012263m.g, Carubv10012282m.g, Carubv10012303m.g, Carubv10012311m.g, Carubv10012327m.g, Carubv10012342m.g, Carubv10012343m.g, Carubv10012349m.g, Carubv10012351m.g, Carubv10012376m.g, Carubv10012377m.g, Carubv10012422m.g,
Carubv10012466m.g, Carubv10012492m.g, Carubv10012493m.g, Carubv10012500m.g, Carubv10012506m.g, Carubv10012563m.g, Carubv10012564m.g, Carubv10012587m.g, Carubv10012605m.g, Carubv10012622m.g, Carubv10012654m.g, Carubv10012660m.g, Carubv10012675m.g, Carubv10012722m.g, Carubv10012727m.g, Carubv10012733m.g, Carubv10012837m.g, Carubv10012856m.g, Carubv10012859m.g, Carubv10012922m.g, Carubv10012952m.g, Carubv10013008m.g, Carubv10013068m.g, Carubv10013085m.g, Carubv10013089m.g,
Carubv10013113m.g, Carubv10013173m.g, Carubv10013183m.g, Carubv10013192m.g, Carubv10013227m.g, Carubv10013230m.g, Carubv10013231m.g, Carubv10013233m.g, Carubv10013260m.g, Carubv10013311m.g, Carubv10013370m.g, Carubv10013374m.g, Carubv10013434m.g, Carubv10013435m.g, Carubv10013451m.g, Carubv10013502m.g, Carubv10013570m.g, Carubv10013603m.g, Carubv10013665m.g, Carubv10013717m.g, Carubv10013801m.g, Carubv10013804m.g, Carubv10013838m.g, Carubv10013846m.g, Carubv10013950m.g,
Carubv10014007m.g, Carubv10014115m.g, Carubv10014146m.g, Carubv10014187m.g, Carubv10014208m.g, Carubv10014249m.g, Carubv10014251m.g, Carubv10014301m.g, Carubv10014328m.g, Carubv10014356m.g, Carubv10014418m.g, Carubv10014429m.g, Carubv10014458m.g, Carubv10014460m.g, Carubv10014464m.g, Carubv10014477m.g, Carubv10014499m.g, Carubv10014509m.g, Carubv10014516m.g, Carubv10014597m.g, Carubv10014601m.g, Carubv10014618m.g, Carubv10014628m.g, Carubv10014684m.g, Carubv10014713m.g,
Carubv10014716m.g, Carubv10014727m.g, Carubv10014729m.g, Carubv10014795m.g, Carubv10014863m.g, Carubv10014888m.g, Carubv10014920m.g, Carubv10014951m.g, Carubv10014954m.g, Carubv10014981m.g, Carubv10014987m.g, Carubv10015000m.g, Carubv10015033m.g, Carubv10015056m.g, Carubv10015081m.g, Carubv10015088m.g, Carubv10015112m.g, Carubv10015136m.g, Carubv10015149m.g, Carubv10015168m.g, Carubv10015237m.g, Carubv10015242m.g, Carubv10015257m.g, Carubv10015308m.g, Carubv10015320m.g,
Carubv10015331m.g, Carubv10015336m.g, Carubv10015351m.g, Carubv10015362m.g, Carubv10015415m.g, Carubv10015417m.g, Carubv10015421m.g, Carubv10015444m.g, Carubv10015450m.g, Carubv10015495m.g, Carubv10015507m.g, Carubv10015512m.g, Carubv10015535m.g, Carubv10015551m.g, Carubv10015576m.g, Carubv10015596m.g, Carubv10015606m.g, Carubv10015613m.g, Carubv10015710m.g, Carubv10015721m.g, Carubv10015741m.g, Carubv10015744m.g, Carubv10015745m.g, Carubv10015756m.g, Carubv10015786m.g,
Carubv10015788m.g, Carubv10015846m.g, Carubv10015856m.g, Carubv10015874m.g, Carubv10015894m.g, Carubv10015948m.g, Carubv10015958m.g, Carubv10015961m.g, Carubv10015965m.g, Carubv10015968m.g, Carubv10016005m.g, Carubv10016008m.g, Carubv10016018m.g, Carubv10016023m.g, Carubv10016072m.g, Carubv10016080m.g, Carubv10016094m.g, Carubv10016141m.g, Carubv10016239m.g, Carubv10016242m.g, Carubv10016243m.g, Carubv10016253m.g, Carubv10016264m.g, Carubv10016284m.g, Carubv10016439m.g,
Carubv10016444m.g, Carubv10016536m.g, Carubv10016632m.g, Carubv10016650m.g, Carubv10016682m.g, Carubv10016683m.g, Carubv10016729m.g, Carubv10016731m.g, Carubv10016753m.g, Carubv10016806m.g, Carubv10016818m.g, Carubv10016858m.g, Carubv10016859m.g, Carubv10016926m.g, Carubv10016935m.g, Carubv10016956m.g, Carubv10016975m.g, Carubv10017032m.g, Carubv10017173m.g, Carubv10017248m.g, Carubv10017290m.g, Carubv10017325m.g, Carubv10017373m.g, Carubv10017440m.g, Carubv10017476m.g,
Carubv10017521m.g, Carubv10017557m.g, Carubv10017598m.g, Carubv10017659m.g, Carubv10017723m.g, Carubv10017759m.g, Carubv10017766m.g, Carubv10017854m.g, Carubv10017907m.g, Carubv10017947m.g, Carubv10018000m.g, Carubv10018034m.g, Carubv10018118m.g, Carubv10018151m.g, Carubv10018166m.g, Carubv10018224m.g, Carubv10018227m.g, Carubv10018315m.g, Carubv10018349m.g, Carubv10018365m.g, Carubv10018413m.g, Carubv10018432m.g, Carubv10018465m.g, Carubv10018544m.g, Carubv10018595m.g,
Carubv10018596m.g, Carubv10018597m.g, Carubv10018630m.g, Carubv10018681m.g, Carubv10018692m.g, Carubv10018709m.g, Carubv10018715m.g, Carubv10018735m.g, Carubv10018751m.g, Carubv10018769m.g, Carubv10018788m.g, Carubv10018821m.g, Carubv10018857m.g, Carubv10018887m.g, Carubv10018888m.g, Carubv10018919m.g, Carubv10018969m.g, Carubv10018970m.g, Carubv10018972m.g, Carubv10018977m.g, Carubv10018978m.g, Carubv10018989m.g, Carubv10018993m.g, Carubv10019002m.g, Carubv10019088m.g,
Carubv10019117m.g, Carubv10019186m.g, Carubv10019213m.g, Carubv10019242m.g, Carubv10019265m.g, Carubv10019267m.g, Carubv10019313m.g, Carubv10019323m.g, Carubv10019332m.g, Carubv10019357m.g, Carubv10019364m.g, Carubv10019389m.g, Carubv10019398m.g, Carubv10019400m.g, Carubv10019476m.g, Carubv10019513m.g, Carubv10019533m.g, Carubv10019578m.g, Carubv10019607m.g, Carubv10019618m.g, Carubv10019635m.g, Carubv10019647m.g, Carubv10019656m.g, Carubv10019664m.g, Carubv10019703m.g,
Carubv10019712m.g, Carubv10019817m.g, Carubv10019820m.g, Carubv10019828m.g, Carubv10019841m.g, Carubv10019912m.g, Carubv10019935m.g, Carubv10019969m.g, Carubv10020018m.g, Carubv10020051m.g, Carubv10020072m.g, Carubv10020076m.g, Carubv10020116m.g, Carubv10020138m.g, Carubv10020160m.g, Carubv10020204m.g, Carubv10020402m.g, Carubv10020419m.g, Carubv10020436m.g, Carubv10020518m.g, Carubv10020520m.g, Carubv10020556m.g, Carubv10020577m.g, Carubv10020588m.g, Carubv10020628m.g,
Carubv10020656m.g, Carubv10020665m.g, Carubv10020679m.g, Carubv10020704m.g, Carubv10020755m.g, Carubv10020816m.g, Carubv10020830m.g, Carubv10020853m.g, Carubv10020871m.g, Carubv10020891m.g, Carubv10020985m.g, Carubv10020989m.g, Carubv10021031m.g, Carubv10021048m.g, Carubv10021084m.g, Carubv10021099m.g, Carubv10021246m.g, Carubv10021299m.g, Carubv10021321m.g, Carubv10021388m.g, Carubv10021434m.g, Carubv10021435m.g, Carubv10021476m.g, Carubv10021483m.g, Carubv10021487m.g,
Carubv10021491m.g, Carubv10021509m.g, Carubv10021529m.g, Carubv10021569m.g, Carubv10021601m.g, Carubv10021625m.g, Carubv10021648m.g, Carubv10021667m.g, Carubv10021692m.g, Carubv10021727m.g, Carubv10021841m.g, Carubv10021862m.g, Carubv10021873m.g, Carubv10021918m.g, Carubv10021919m.g, Carubv10021932m.g, Carubv10021966m.g, Carubv10022021m.g, Carubv10022126m.g, Carubv10022135m.g, Carubv10022158m.g, Carubv10022219m.g, Carubv10022229m.g, Carubv10022246m.g, Carubv10022247m.g,
Carubv10022250m.g, Carubv10022292m.g, Carubv10022308m.g, Carubv10022384m.g, Carubv10022408m.g, Carubv10022452m.g, Carubv10022505m.g, Carubv10022636m.g, Carubv10022649m.g, Carubv10022723m.g, Carubv10022741m.g, Carubv10022834m.g, Carubv10023015m.g, Carubv10023042m.g, Carubv10023124m.g, Carubv10023133m.g, Carubv10023180m.g, Carubv10023238m.g, Carubv10023383m.g, Carubv10023385m.g, Carubv10023391m.g, Carubv10023419m.g, Carubv10023439m.g, Carubv10023480m.g, Carubv10023547m.g,
Carubv10023621m.g, Carubv10023640m.g, Carubv10023675m.g, Carubv10023710m.g, Carubv10023771m.g, Carubv10023796m.g, Carubv10023923m.g, Carubv10023959m.g, Carubv10023978m.g, Carubv10024034m.g, Carubv10024041m.g, Carubv10024059m.g, Carubv10024067m.g, Carubv10024094m.g, Carubv10024103m.g, Carubv10024114m.g, Carubv10024141m.g, Carubv10024151m.g, Carubv10024155m.g, Carubv10024254m.g, Carubv10024325m.g, Carubv10024431m.g, Carubv10024503m.g, Carubv10024516m.g, Carubv10024523m.g,
Carubv10024573m.g, Carubv10024609m.g, Carubv10024614m.g, Carubv10024628m.g, Carubv10024687m.g, Carubv10024723m.g, Carubv10024752m.g, Carubv10024817m.g, Carubv10024838m.g, Carubv10024844m.g, Carubv10024856m.g, Carubv10024874m.g, Carubv10024961m.g, Carubv10025034m.g, Carubv10025089m.g, Carubv10025117m.g, Carubv10025155m.g, Carubv10025217m.g, Carubv10025220m.g, Carubv10025223m.g, Carubv10025225m.g, Carubv10025278m.g, Carubv10025350m.g, Carubv10025368m.g, Carubv10025387m.g,
Carubv10025423m.g, Carubv10025429m.g, Carubv10025451m.g, Carubv10025464m.g, Carubv10025478m.g, Carubv10025479m.g, Carubv10025482m.g, Carubv10025485m.g, Carubv10025491m.g, Carubv10025521m.g, Carubv10025548m.g, Carubv10025623m.g, Carubv10025635m.g, Carubv10025652m.g, Carubv10025756m.g, Carubv10025761m.g, Carubv10025786m.g, Carubv10025810m.g, Carubv10025832m.g, Carubv10025847m.g, Carubv10025853m.g, Carubv10025865m.g, Carubv10025932m.g, Carubv10025969m.g, Carubv10025971m.g,
Carubv10025972m.g, Carubv10026002m.g, Carubv10026023m.g, Carubv10026036m.g, Carubv10026041m.g, Carubv10026047m.g, Carubv10026064m.g, Carubv10026118m.g, Carubv10026147m.g, Carubv10026168m.g, Carubv10026211m.g, Carubv10026253m.g, Carubv10026254m.g, Carubv10026256m.g, Carubv10026270m.g, Carubv10026292m.g, Carubv10026297m.g, Carubv10026302m.g, Carubv10026332m.g, Carubv10026370m.g, Carubv10026402m.g, Carubv10026410m.g, Carubv10026422m.g, Carubv10026435m.g, Carubv10026463m.g,
Carubv10026473m.g, Carubv10026488m.g, Carubv10026496m.g, Carubv10026505m.g, Carubv10026539m.g, Carubv10026670m.g, Carubv10026708m.g, Carubv10026749m.g, Carubv10026763m.g, Carubv10026768m.g, Carubv10026775m.g, Carubv10026798m.g, Carubv10026808m.g, Carubv10026831m.g, Carubv10026924m.g, Carubv10026939m.g, Carubv10026978m.g, Carubv10027046m.g, Carubv10027070m.g, Carubv10027079m.g, Carubv10027096m.g, Carubv10027116m.g, Carubv10027156m.g, Carubv10027161m.g, Carubv10027239m.g,
Carubv10027243m.g, Carubv10027247m.g, Carubv10027326m.g, Carubv10027361m.g, Carubv10027533m.g, Carubv10027547m.g, Carubv10027561m.g, Carubv10027570m.g, Carubv10027640m.g, Carubv10027647m.g, Carubv10027752m.g, Carubv10027798m.g, Carubv10027822m.g, Carubv10027890m.g, Carubv10027893m.g, Carubv10027995m.g, Carubv10028011m.g, Carubv10028018m.g, Carubv10028029m.g, Carubv10028073m.g, Carubv10028132m.g, Carubv10028153m.g, Carubv10028171m.g, Carubv10028185m.g, Carubv10028203m.g,
Carubv10028210m.g, Carubv10028216m.g, Carubv10028232m.g, Carubv10028252m.g, Carubv10028256m.g, Carubv10028272m.g, Carubv10028275m.g, Carubv10028318m.g, Carubv10028321m.g, Carubv10028330m.g, Carubv10028354m.g, Carubv10028371m.g, Carubv10028379m.g, Carubv10028435m.g, Carubv10028459m.g, Carubv10028475m.g, Carubv10028496m.g, Carubv10028530m.g, Carubv10028535m.g, Carubv10028571m.g, Carubv10028629m.g, Carubv10028649m.g, Carubv10028663m.g, Carubv10028668m.g
